Organism: Ricinus communis
Source: PlantRegMap
Method: promoter motif matches that lie in conserved elements or pass the FunTFBS conservation filter

Targets with a functional binding site (FunTFBS) (299):
29646.t000023, 30055.t000104, 30064.t000005, 29794.t000041, 30183.t000017, 29938.t000027, 30131.t000154, 29842.t000196, 30148.t000002, 29216.t000002, 30190.t000274, 27904.t000003, 30170.t000449, 28176.t000011, 30128.t000019, 27985.t000039, 29729.t000036, 29827.t000063, 29757.t000001, 29637.t000015, 28842.t000009, 29828.t000011, 30147.t000731, 28327.t000009, 28492.t000003,
29827.t000036, 30170.t000184, 30073.t000068, 30147.t000149, 30190.t000297, 30128.t000297, 29758.t000041, 27985.t000057, 29908.t000149, 29986.t000089, 30190.t000193, 29990.t000024, 30190.t000250, 29968.t000022, 28455.t000001, 29830.t000059, 29676.t000012, 30190.t000562, 30128.t000324, 29776.t000006, 30128.t000042, 30073.t000014, 29728.t000041, 29761.t000027, 29799.t000004,
29908.t000237, 30174.t000413, 30146.t000093, 29780.t000041, 29333.t000015, 27394.t000010, 29844.t000070, 28644.t000011, 30190.t000581, 30116.t000016, 30190.t000530, 29912.t000144, 30221.t000009, 29176.t000005, 28829.t000005, 30190.t000551, 29680.t000073, 30147.t000279, 30114.t000018, 30055.t000098, 29709.t000057, 29983.t000151, 27810.t000039, 30147.t000768, 30170.t000005,
30111.t000023, 29889.t000158, 30128.t000214, 29904.t000163, 30190.t000194, 27866.t000015, 30204.t000020, 28202.t000006, 30186.t000014, 30135.t000001, 29758.t000010, 30054.t000009, 30154.t000026, 29908.t000300, 29848.t000254, 27699.t000012, 29764.t000023, 28827.t000001, 30138.t000217, 29279.t000005, 29968.t000030, 28324.t000012, 29496.t000002, 29983.t000160, 29726.t000113,
28035.t000004, 30131.t000141, 29736.t000090, 29933.t000062, 28655.t000001, 30143.t000060, 30078.t000134, 29841.t000148, 30147.t000412, 30190.t000028, 29520.t000004, 29827.t000110, 29647.t000072, 30101.t000015, 29827.t000028, 28455.t000016, 30174.t000239, 29728.t000015, 29811.t000004, 30170.t000629, 27469.t000008, 29682.t000018, 29949.t000006, 29706.t000051, 29900.t000061,
29767.t000001, 27553.t000007, 29811.t000015, 30147.t000603, 29904.t000002, 28806.t000001, 29970.t000004, 30180.t000018, 28301.t000001, 29983.t000035, 29739.t000189, 29589.t000057, 29929.t000161, 29801.t000056, 30054.t000041, 29912.t000163, 29681.t000020, 27964.t000017, 29686.t000049, 29703.t000016, 29154.t000011, 29908.t000253, 28452.t000004, 29722.t000001, 28583.t000004,
30190.t000555, 29818.t000001, 29634.t000078, 29682.t000024, 29732.t000006, 29814.t000007, 29661.t000049, 29506.t000002, 30142.t000025, 29792.t000027, 30108.t000007, 29647.t000040, 29726.t000213, 30147.t000558, 29851.t000007, 29751.t000047, 29747.t000034, 29628.t000039, 29634.t000069, 30190.t000416, 28603.t000010, 29822.t000113, 28060.t000001, 29657.t000010, 29661.t000014,
29912.t000123, 28281.t000016, 29661.t000011, 29736.t000074, 29757.t000028, 29904.t000164, 29929.t000261, 29840.t000025, 29838.t000029, 28324.t000006, 29647.t000052, 30008.t000013, 29912.t000214, 29625.t000044, 29898.t000003, 29950.t000021, 30168.t000001, 29739.t000131, 28872.t000008, 28872.t000004, 29629.t000024, 30170.t000782, 29872.t000008, 29765.t000019, 30072.t000053,
29912.t000072, 30055.t000099, 30147.t000714, 29804.t000064, 30073.t000038, 30008.t000015, 29628.t000038, 30170.t000564, 29844.t000030, 28507.t000009, 29859.t000002, 30170.t000762, 29706.t000039, 29933.t000001, 29615.t000007, 29912.t000312, 30076.t000033, 29851.t000108, 30170.t000668, 29733.t000022, 30136.t000003, 30146.t000032, 29726.t000173, 29625.t000043, 30190.t000275,
30120.t000006, 29943.t000023, 30093.t000009, 30128.t000018, 29693.t000040, 29950.t000020, 30174.t000412, 30147.t000051, 29908.t000182, 30170.t000272, 29950.t000017, 30078.t000128, 30074.t000058, 29453.t000001, 30174.t000134, 28592.t000006, 30170.t000467, 30099.t000044, 28076.t000002, 30204.t000045, 30190.t000251, 29736.t000072, 29636.t000022, 29842.t000149, 29682.t000007,
30061.t000005, 30138.t000218, 30131.t000402, 29599.t000001, 29842.t000123, 29929.t000211, 30138.t000079, 29656.t000026, 29955.t000006, 30078.t000005, 28162.t000002, 29912.t000099, 30162.t000006, 30076.t000175, 29851.t000034, 29815.t000008, 30073.t000078, 29738.t000044, 29841.t000009, 29983.t000028, 29627.t000003, 30147.t000613, 27956.t000002, 28514.t000001, 30170.t000326,
30190.t000239, 30174.t000179, 29801.t000130, 29685.t000018, 30226.t000069, 29758.t000039, 30128.t000289, 30169.t000335, 30147.t000323, 29807.t000019, 29908.t000091, 29814.t000026, 29912.t000005, 29662.t000025, 29598.t000024, 29929.t000127, 29844.t000134, 29991.t000002, 30174.t000295, 29908.t000134, 29703.t000015, 29805.t000054, 29660.t000001, 29764.t000017

Targets with a motif in a conserved element (432):
27389.t000004, 27472.t000010, 27504.t000036, 27524.t000002, 27524.t000008, 27553.t000011, 27632.t000001, 27733.t000002, 27772.t000002, 27798.t000010, 27798.t000033, 27856.t000001, 27894.t000027, 27894.t000028, 27916.t000007, 27953.t000003, 28035.t000002, 28076.t000001, 28076.t000009, 28152.t000009, 28152.t000018, 28152.t000039, 28161.t000012, 28176.t000001, 28179.t000015,
28180.t000015, 28196.t000004, 28206.t000003, 28226.t000031, 28226.t000036, 28256.t000008, 28304.t000002, 28320.t000054, 28320.t000069, 28324.t000004, 28324.t000005, 28331.t000004, 28333.t000014, 28350.t000004, 28455.t000012, 28455.t000013, 28462.t000002, 28470.t000013, 28470.t000014, 28492.t000017, 28507.t000011, 28515.t000013, 28516.t000001, 28563.t000005, 28565.t000011,
28567.t000002, 28597.t000006, 28603.t000004, 28610.t000006, 28613.t000005, 28623.t000001, 28644.t000003, 28657.t000017, 28717.t000003, 28779.t000004, 28830.t000005, 28830.t000009, 28833.t000003, 28833.t000008, 28838.t000006, 28872.t000003, 28883.t000032, 28962.t000024, 29005.t000015, 29044.t000001, 29044.t000007, 29092.t000005, 29092.t000012, 29154.t000008, 29158.t000004,
29171.t000006, 29279.t000001, 29333.t000031, 29333.t000032, 29417.t000001, 29581.t000005, 29584.t000002, 29584.t000004, 29586.t000026, 29589.t000050, 29589.t000055, 29589.t000065, 29592.t000007, 29598.t000030, 29600.t000021, 29600.t000022, 29603.t000001, 29607.t000003, 29609.t000034, 29610.t000004, 29616.t000001, 29625.t000050, 29629.t000048, 29629.t000075, 29630.t000017,
29634.t000008, 29634.t000083, 29636.t000012, 29637.t000040, 29640.t000009, 29644.t000002, 29645.t000003, 29646.t000005, 29646.t000063, 29647.t000077, 29647.t000101, 29647.t000102, 29648.t000054, 29648.t000066, 29648.t000094, 29648.t000102, 29648.t000111, 29650.t000010, 29657.t000025, 29660.t000026, 29661.t000031, 29668.t000005, 29669.t000052, 29673.t000039, 29673.t000041,
29675.t000007, 29676.t000011, 29676.t000018, 29681.t000048, 29691.t000005, 29693.t000058, 29693.t000097, 29703.t000051, 29703.t000079, 29709.t000030, 29709.t000036, 29726.t000060, 29726.t000071, 29726.t000074, 29726.t000096, 29726.t000108, 29726.t000170, 29726.t000215, 29729.t000030, 29737.t000034, 29737.t000048, 29738.t000013, 29739.t000056, 29739.t000079, 29739.t000185,
29740.t000017, 29742.t000031, 29742.t000046, 29745.t000020, 29751.t000006, 29751.t000032, 29751.t000101, 29762.t000030, 29784.t000012, 29791.t000018, 29794.t000056, 29794.t000103, 29797.t000020, 29799.t000001, 29801.t000048, 29801.t000121, 29804.t000055, 29805.t000013, 29805.t000021, 29805.t000026, 29805.t000048, 29805.t000063, 29810.t000005, 29810.t000006, 29813.t000026,
29813.t000074, 29813.t000075, 29814.t000028, 29815.t000022, 29822.t000095, 29822.t000156, 29826.t000004, 29826.t000008, 29830.t000076, 29836.t000004, 29838.t000059, 29841.t000041, 29841.t000140, 29842.t000023, 29842.t000043, 29842.t000075, 29842.t000169, 29842.t000178, 29842.t000194, 29844.t000117, 29844.t000199, 29848.t000012, 29848.t000013, 29848.t000127, 29848.t000246,
29848.t000247, 29851.t000019, 29851.t000058, 29851.t000062, 29852.t000023, 29862.t000004, 29863.t000012, 29864.t000006, 29866.t000011, 29869.t000026, 29876.t000012, 29878.t000011, 29880.t000007, 29881.t000002, 29883.t000050, 29883.t000060, 29885.t000009, 29889.t000113, 29889.t000117, 29889.t000176, 29889.t000192, 29900.t000056, 29900.t000057, 29900.t000058, 29900.t000063,
29900.t000064, 29900.t000074, 29901.t000006, 29904.t000027, 29904.t000070, 29904.t000111, 29904.t000136, 29904.t000153, 29908.t000004, 29908.t000059, 29908.t000092, 29908.t000114, 29908.t000116, 29908.t000126, 29908.t000160, 29908.t000199, 29908.t000224, 29908.t000268, 29908.t000279, 29912.t000113, 29912.t000261, 29916.t000008, 29927.t000006, 29927.t000015, 29927.t000037,
29929.t000004, 29929.t000007, 29929.t000095, 29929.t000168, 29929.t000182, 29929.t000198, 29929.t000209, 29933.t000060, 29950.t000039, 29950.t000056, 29950.t000069, 29957.t000001, 29957.t000015, 29970.t000014, 29976.t000019, 29982.t000008, 29983.t000012, 29983.t000015, 29983.t000027, 29983.t000040, 29983.t000094, 29986.t000009, 29986.t000025, 29990.t000005, 29991.t000027,
29992.t000015, 29996.t000002, 30000.t000021, 30006.t000008, 30006.t000015, 30010.t000023, 30010.t000032, 30015.t000001, 30015.t000002, 30024.t000049, 30026.t000015, 30026.t000016, 30026.t000051, 30026.t000055, 30027.t000047, 30045.t000005, 30054.t000039, 30055.t000037, 30055.t000102, 30061.t000011, 30064.t000021, 30064.t000024, 30066.t000043, 30068.t000033, 30071.t000014,
30072.t000020, 30073.t000053, 30074.t000088, 30075.t000036, 30075.t000053, 30075.t000057, 30076.t000008, 30076.t000009, 30076.t000055, 30076.t000120, 30076.t000143, 30076.t000144, 30076.t000205, 30076.t000206, 30076.t000262, 30076.t000263, 30076.t000268, 30078.t000042, 30078.t000053, 30078.t000126, 30079.t000002, 30079.t000012, 30089.t000034, 30093.t000004, 30098.t000027,
30101.t000011, 30111.t000003, 30111.t000040, 30111.t000043, 30115.t000065, 30120.t000004, 30125.t000011, 30128.t000059, 30128.t000131, 30128.t000157, 30128.t000250, 30128.t000303, 30128.t000318, 30128.t000345, 30128.t000359, 30128.t000367, 30131.t000233, 30131.t000261, 30131.t000301, 30131.t000338, 30131.t000353, 30131.t000361, 30138.t000136, 30138.t000205, 30138.t000213,
30142.t000003, 30142.t000013, 30142.t000016, 30143.t000021, 30146.t000001, 30146.t000068, 30146.t000077, 30146.t000127, 30147.t000123, 30147.t000151, 30147.t000338, 30147.t000419, 30147.t000458, 30147.t000548, 30147.t000577, 30147.t000622, 30147.t000624, 30147.t000702, 30147.t000721, 30147.t000783, 30148.t000012, 30148.t000065, 30154.t000015, 30156.t000017, 30156.t000061,
30161.t000001, 30169.t000041, 30169.t000078, 30169.t000120, 30169.t000146, 30169.t000226, 30169.t000244, 30169.t000252, 30169.t000260, 30169.t000350, 30169.t000370, 30170.t000014, 30170.t000143, 30170.t000176, 30170.t000190, 30170.t000282, 30170.t000283, 30170.t000335, 30170.t000342, 30170.t000463, 30170.t000497, 30170.t000577, 30170.t000672, 30170.t000676, 30170.t000715,
30170.t000719, 30170.t000771, 30170.t000772, 30174.t000204, 30174.t000206, 30174.t000214, 30174.t000313, 30174.t000317, 30174.t000321, 30174.t000366, 30178.t000014, 30184.t000018, 30190.t000009, 30190.t000135, 30190.t000195, 30190.t000269, 30190.t000336, 30190.t000340, 30190.t000412, 30190.t000489, 30190.t000501, 30190.t000579, 30198.t000018, 30204.t000083, 30205.t000042,
30206.t000017, 30217.t000008, 30221.t000035, 30226.t000034, 30226.t000047, 30226.t000059, 42076.t000002

Regulon: 28552.t000001 targets
